Methionine Metabolism in Hyphomicrobium sulfonivorans WDL6
Subsystem of EMBL GEMs Hyphomicrobium sulfonivorans WDL6, a genome-scale metabolic model of Hyphomicrobium sulfonivorans WDL6. It holds 15 reactions and 12 genes.
The model file names no subsystems; reactions are grouped by the subsystem or pathway that their identifiers have in BiGG, VMH, KEGG or MetaCyc, so a group may be only a fragment of its pathway.

reaction | equation | compartment | EC | gene rule | PMID
Homoserine O trans acetylase | Acetyl-CoA + L-Homoserine <-> CoA + O Acetyl L homoserine | cytosol | 2.3.1.31 | WP_068464225.1 or (WP_068464883.1 and WP_068464885.1) | -
O acetylhomoserine  thiol  lyase | Hydrogen sulfide + O Acetyl L homoserine -> Acetate + H+ + L-Homocysteine | cytosol | 2.5.1.49 | WP_068464225.1 | -
Adenosylhomocysteinase | S-Adenosyl-L-homocysteine + H2O <-> Adenosine + L-Homocysteine | cytosol | 3.3.1.1 | WP_068460097.1 | -
Homocysteine S-methyltransferase | S-Adenosyl-L-methionine + L-Homocysteine -> S-Adenosyl-L-homocysteine + H+ + L-Methionine | cytosol | 2.1.1.10 | WP_068459597.1 | -
Methionine adenosyltransferase | ATP + H2O + L-Methionine -> S-Adenosyl-L-methionine + Phosphate + Diphosphate | cytosol | 2.5.1.6 | WP_068462147.1 | -
Methionine oxidation (spontaneous) | Hydrogen peroxide + L-Methionine -> H2O + L-Methionine Sulfoxide | cytosol | - | none (spontaneous) | -
L-methionine-S-oxide reductase | L-Methionine Sulfoxide + Reduced thioredoxin -> H2O + L-Methionine + Oxidized thioredoxin | cytosol | 1.8.4.14 | WP_068460105.1 and WP_068460517.1 | -
Methionine oxidation 2 (spontaneous) | Hydrogen peroxide + L-Methionine -> H2O + L-methionine-R-sulfoxide | cytosol | - | none (spontaneous) | -
L-methionine-R-sulfoxide reductase | L-methionine-R-sulfoxide + Reduced thioredoxin -> H2O + L-Methionine + Oxidized thioredoxin | cytosol | 1.8.4.14 | WP_068462461.1 or (WP_068460105.1 and WP_068462461.1) | -
Methionine synthase | 5-Methyltetrahydrofolate + L-Homocysteine -> H+ + L-Methionine + 5,6,7,8-Tetrahydrofolate | cytosol | 2.1.1.13 | WP_068464489.1 or WP_083509711.1 | -
METS | 5-Methyltetrahydrofolate + L-Homocysteine -> L-Methionine + 5,6,7,8-Tetrahydrofolate | cytosol | 2.1.1.13 | WP_068464489.1 or WP_083509711.1 | -
Homoserine O-succinyltransferase | L-Homoserine + Succinyl-CoA -> CoA + O-Succinyl-L-homoserine | cytosol | 2.3.1.46 | - | -
O-succinylhomoserine lyase (L-cysteine) | L-Cysteine + O-Succinyl-L-homoserine -> L-Cystathionine + H+ + Succinate | cytosol | 2.5.1.48 | WP_068464225.1 | -
Cystathionine b-lyase | L-Cystathionine + H2O -> L-Homocysteine + Ammonium + Pyruvate | cytosol | 4.4.1.8 | WP_068464132.1 or WP_068464225.1 | -
O-succinylhomoserine lyase (H2S) | Hydrogen sulfide + O-Succinyl-L-homoserine -> H+ + L-Homocysteine + Succinate | cytosol | 2.5.1.48 | WP_068464225.1 | -

Genes: WP_068460097.1, WP_068464225.1, WP_068464132.1, WP_068459597.1, WP_068464883.1, WP_068464885.1, WP_068462147.1, WP_068464489.1, WP_083509711.1, WP_068460105.1, WP_068460517.1, WP_068462461.1